Exopolysaccharide biosynthesis - Deefgea piscis
KEGG pathway dee00543
Organism: Deefgea piscis (Prokaryotes > Bacteria > Betaproteobacteria > Deefgea)
Genes are placed on KEGG's reference pathway by orthology. The organism may not use every step.
Class: Metabolism > Glycan biosynthesis and metabolism

Genes
cysE (HQN60_01920): serine O-acetyltransferase [K00640; EC 2.3.1.30]
HQN60_09160: serine acetyltransferase [K00640; EC 2.3.1.30]
HQN60_09165: serine acetyltransferase [K00640; EC 2.3.1.30]
HQN60_13940: serine acetyltransferase [K00640; EC 2.3.1.30]
